Regulon: Tp3g18860 targets
Species: Thellungiella parvula
Database: PlantRegMap
Method: promoter scan with the factor's binding motif, no further support

Genes with the motif in their promoter (110):
Tp1g04020, Tp1g04170, Tp1g04440, Tp1g05340, Tp1g05490, Tp1g07070, Tp1g08280, Tp1g15620, Tp1g15630, Tp1g22140, Tp1g23700, Tp1g27630, Tp1g35480, Tp1g38500, Tp2g02520, Tp2g05010, Tp2g09450, Tp2g09460, Tp2g12410, Tp2g13610, Tp2g15930, Tp2g19400, Tp2g20260, Tp2g21040, Tp2g22240,
Tp2g22970, Tp2g23700, Tp2g27130, Tp2g28850, Tp2g29190, Tp3g00610, Tp3g01140, Tp3g01360, Tp3g04860, Tp3g06220, Tp3g07530, Tp3g07820, Tp3g08620, Tp3g10440, Tp3g10520, Tp3g11340, Tp3g12330, Tp3g13180, Tp3g16570, Tp3g16620, Tp3g20440, Tp3g21820, Tp3g22460, Tp3g22640, Tp3g28320,
Tp4g03580, Tp4g09940, Tp4g13930, Tp4g21080, Tp4g21120, Tp4g23810, Tp4g25430, Tp4g29710, Tp5g01300, Tp5g01360, Tp5g01870, Tp5g01880, Tp5g10440, Tp5g10450, Tp5g12830, Tp5g14980, Tp5g15760, Tp5g15810, Tp5g22930, Tp5g24770, Tp5g28040, Tp5g28140, Tp5g29480, Tp6g03280, Tp6g03290,
Tp6g04570, Tp6g08550, Tp6g10350, Tp6g14750, Tp6g18520, Tp6g18890, Tp6g19540, Tp6g20290, Tp6g21060, Tp6g26820, Tp6g28990, Tp6g29480, Tp6g29590, Tp6g29800, Tp6g33580, Tp6g33840, Tp6g34270, Tp6g34280, Tp6g34750, Tp6g34830, Tp6g35020, Tp6g35070, Tp6g38190, Tp6g38690, Tp6g38870,
Tp7g00600, Tp7g01070, Tp7g04250, Tp7g12700, Tp7g14890, Tp7g29050, Tp7g36200, Tp7g36210, Tp7g37020, Tp7g37640
